Organism: Mytilus galloprovincialis. Proteins placed by automatic annotation (unreviewed entries).

Other members. Genes: MGAL_10B016647 (A0A8B6CRY6)

Pathway: tetrahydrobiopterin biosynthesis (cofactor biosynthesis) in Mytilus galloprovincialis.
